A KEGG organism pathway
Organism: Cercocebus atys (sooty mangabey) (Eukaryotes > Animals > Mammals > Primates)
Genes are placed on KEGG's reference pathway by orthology. The organism may not use every step.

[Interactions and regulation (reference wiring, genes placed by orthology)]
Key: -> activation, -| inhibition, => induced expression, =| repressed expression, --- binding, -+- dissociation, ..> indirect effect, -/- lost interaction, ... state change.
PRL -> PRLR
PRLR -> JAK2
JAK2 -> SHC1 group (SHC1, SHC2, SHC3, SHC4, 105585292 [SHC1], 105585293 [SHC1])
SHC1 group -> SRC; GRB2
SRC -> PIK3CD group (PIK3CD, PIK3CB, PIK3CA, PIK3R2, PIK3R3, PIK3R1)
PIK3CD group -> Phosphatidylinositol-3,4,5-trisphosphate
Phosphatidylinositol-3,4,5-trisphosphate -> AKT3/AKT1/AKT2
AKT3/AKT1/AKT2 -| FOXO3 (phosphorylation)
GRB2 -> SOS2/SOS1
SOS2/SOS1 -> HRAS/KRAS/NRAS
HRAS/KRAS/NRAS -> RAF1; MAPK10/MAPK9/MAPK8
MAPK10/MAPK9/MAPK8 -> MAPK11 group (MAPK11, MAPK12, MAPK13, MAPK14)
MAPK11 group -> MAPK1/MAPK3
MAPK1/MAPK3 -> FOS (indirect effect)
FOS => CCND1
RAF1 -> MAP2K1/MAP2K2 (phosphorylation)
RAF1 -> PIK3CD group
RAF1 -> Phosphatidylinositol-3,4,5-trisphosphate
AKT3/AKT1/AKT2 -| GSK3B (phosphorylation)
GSK3B -| CCND1 (phosphorylation)
MAP2K1/MAP2K2 -> MAPK1/MAPK3 (phosphorylation)
JAK2 -> STAT1 group (STAT1, STAT3, STAT5A, STAT5B)
STAT1 group => CCND1; CISH; TNFSF11; ELF5; CSN2; LHCGR; ESR1/ESR2; IRF1; TH; PRLR; SLC2A2; GCK; CCND2; INS
CISH -| PRLR
SOCS1 group (SOCS1, SOCS2, SOCS3, SOCS4, SOCS5, SOCS7, SOCS6, 105592931 [SOCS6_7]) -| JAK2; STAT1 group
TNFSF11 -> TNFRSF11A
TNFRSF11A -> NFKB1/RELA (indirect effect)
NFKB1/RELA => CCND1
CGA/LHB -> LHCGR
LHCGR -> CYP17A1 (indirect effect)

[Genes]
TH (105577265): tyrosine 3-monooxygenase [K00501; EC 1.14.16.2]
CYP17A1 (105581896): steroid 17-alpha-hydroxylase/17,20 lyase [K00512; EC 1.14.14.19, 1.14.14.32]
PIK3CD (105580892): phosphatidylinositol 4,5-bisphosphate 3-kinase catalytic subunit delta isoform isoform X1 [K00922; EC 2.7.1.153]
PIK3CB (105586383): phosphatidylinositol 4,5-bisphosphate 3-kinase catalytic subunit beta isoform isoform X1 [K00922; EC 2.7.1.153]
PIK3CA (105597716): LOW QUALITY PROTEIN: phosphatidylinositol 4,5-bisphosphate 3-kinase catalytic subunit alpha isoform [K00922; EC 2.7.1.153]
NFKB1 (105571369): nuclear factor NF-kappa-B p105 subunit isoform X1 [K02580]
PIK3R2 (105571321): phosphatidylinositol 3-kinase regulatory subunit beta [K02649]
PIK3R3 (105594576): phosphatidylinositol 3-kinase regulatory subunit gamma isoform X1 [K02649]
PIK3R1 (105599262): phosphatidylinositol 3-kinase regulatory subunit alpha isoform X1 [K02649]
HRAS (105577198): GTPase HRas isoform X1 [K02833]
GSK3B (105589738): glycogen synthase kinase-3 beta isoform X1 [K03083; EC 2.7.11.26]
SOS2 (105586728): son of sevenless homolog 2 [K03099]
SOS1 (105597205): son of sevenless homolog 1 isoform X1 [K03099]
LHCGR (105590623): lutropin-choriogonadotropic hormone receptor [K04248]
GRB2 (105577731): growth factor receptor-bound protein 2 [K04364]
RAF1 (105585803): RAF proto-oncogene serine/threonine-protein kinase isoform X1 [K04366; EC 2.7.11.1]
MAP2K1 (105601165): dual specificity mitogen-activated protein kinase kinase 1 [K04368; EC 2.7.12.2]
MAP2K2 (105591800): dual specificity mitogen-activated protein kinase kinase 2 isoform X1 [K04369; EC 2.7.12.2]
MAPK1 (105598233): mitogen-activated protein kinase 1 [K04371; EC 2.7.11.24]
MAPK3 (105598850): mitogen-activated protein kinase 3 [K04371; EC 2.7.11.24]
FOS (105590868): proto-oncogene c-Fos [K04379]
MAPK10 (105576775): mitogen-activated protein kinase 10 isoform X1 [K04440; EC 2.7.11.24]
MAPK9 (105590417): mitogen-activated protein kinase 9 isoform X1 [K04440; EC 2.7.11.24]
MAPK8 (105591436): mitogen-activated protein kinase 8 isoform X1 [K04440; EC 2.7.11.24]
MAPK11 (105586882): mitogen-activated protein kinase 11 [K04441; EC 2.7.11.24]
MAPK12 (105586884): mitogen-activated protein kinase 12 isoform X1 [K04441; EC 2.7.11.24]
MAPK13 (105592690): mitogen-activated protein kinase 13 isoform X1 [K04441; EC 2.7.11.24]
MAPK14 (105592727): mitogen-activated protein kinase 14 isoform X1 [K04441; EC 2.7.11.24]
JAK2 (105584100): tyrosine-protein kinase JAK2 isoform X1 [K04447; EC 2.7.10.2]
AKT3 (105574942): RAC-gamma serine/threonine-protein kinase isoform X1 [K04456; EC 2.7.11.1]
AKT1 (105596769): RAC-alpha serine/threonine-protein kinase isoform X1 [K04456; EC 2.7.11.1]
AKT2 (105597977): RAC-beta serine/threonine-protein kinase isoform X1 [K04456; EC 2.7.11.1]
CCND1 (105577306): G1/S-specific cyclin-D1 [K04503]
INS (105577261): insulin [K04526]
STAT3 (105579724): signal transducer and activator of transcription 3 [K04692]
SOCS1 (105572173): suppressor of cytokine signaling 1 [K04694]
SOCS2 (105573385): suppressor of cytokine signaling 2 [K04695]
SOCS3 (105577646): suppressor of cytokine signaling 3 [K04696]
SOCS4 (105586646): suppressor of cytokine signaling 4 [K04697]
SOCS5 (105590601): suppressor of cytokine signaling 5 [K04698]
SOCS7 (105579519): LOW QUALITY PROTEIN: suppressor of cytokine signaling 7 [K04699]
SOCS6 (105590036): suppressor of cytokine signaling 6 [K04699]
105592931: LOW QUALITY PROTEIN: suppressor of cytokine signaling 6-like [K04699]
CISH (105573730): cytokine-inducible SH2-containing protein isoform X1 [K04701]
RELA (105577432): transcription factor p65 isoform X1 [K04735]
PRLR (105583415): prolactin receptor [K05081]
TNFRSF11A (105589999): tumor necrosis factor receptor superfamily member 11A isoform X1 [K05147]
PRL (105572608): prolactin isoform X1 [K05439]
TNFSF11 (105587810): tumor necrosis factor ligand superfamily member 11 isoform X1 [K05473]
SRC (105582359): proto-oncogene tyrosine-protein kinase Src isoform X1 [K05704; EC 2.7.10.2]
105585292: SHC-transforming protein 1 [K06279]
105585293: SHC-transforming protein 1 [K06279]
SHC1 (105593504): SHC-transforming protein 1 isoform X1 [K06279]
SLC2A2 (105586069): solute carrier family 2, facilitated glucose transporter member 2 isoform X1 [K07593]
KRAS (105585038): GTPase KRas isoform X1 [K07827]
NRAS (105596344): GTPase NRas isoform X1 [K07828]
LHB (105595269): lutropin subunit beta isoform X1 [K08521]
CGA (105589009): glycoprotein hormones alpha chain [K08522]
ESR1 (105588850): estrogen receptor alpha [K08550]
ESR2 (105582825): estrogen receptor beta [K08551]
FOXO3 (105581343): forkhead box protein O3 isoform X1 [K09408]
IRF1 (105599738): interferon regulatory factor 1 isoform X1 [K09444]
CCND2 (105582988): G1/S-specific cyclin-D2 [K10151]
STAT1 (105579958): signal transducer and activator of transcription 1-alpha/beta [K11220]
STAT5A (105579667): signal transducer and activator of transcription 5A [K11223]
STAT5B (105579668): signal transducer and activator of transcription 5B isoform X1 [K11224]
GCK (105596912): glucokinase isoform X1 [K12407; EC 2.7.1.2]
ELF5 (105586793): E74-like factor 5 [K17101]
CSN2 (105596187): beta-casein [K17107]
SHC2 (105591876): LOW QUALITY PROTEIN: SHC-transforming protein 2 [K17447]
SHC3 (105584282): SHC-transforming protein 3 isoform X1 [K17448]
SHC4 (105588205): SHC-transforming protein 4 isoform X1 [K17449]

This pathway is Prolactin signaling pathway - Cercocebus atys (sooty mangabey).
KEGG pathway caty04917
Class: Organismal Systems > Endocrine system
